AGORA2 Brachyspira aalborgi PC4597II: Starch and sucrose metabolism
Organism: Brachyspira aalborgi PC4597II
6 reactions and 6 genes.

1. glycogen synthase (ADPGlc) (GLCS1), EC 2.4.1.21
   ADP alpha-D-glucoside(2-) => ADP + Glycogen + H+  (cytosol)
   Genes: Brachyspira_aalborgi_PC4597II__.RAST.CDS.1492 or Brachyspira_aalborgi_PC4597II__.RAST.CDS.1894
   MetaNetX MNXR80378

2. glycogen phosphorylase (GLCP)
   Glycogen + phosphate => D-Glucose 1-phosphate  (cytosol)
   Genes: Brachyspira_aalborgi_PC4597II__.RAST.CDS.1124
   MetaNetX MNXR93939

3. Glucose-1-phosphate cytidylyltransferase (EC 2.7.7.33) (G1PCT)
   CTP + D-Glucose 1-phosphate + H+ <=> CDPglucose + Diphosphate  (cytosol)
   Genes: Brachyspira_aalborgi_PC4597II__.RAST.CDS.81
   MetaNetX MNXR71287

4. maltose-6-phosphate hydrolase (MALT6PH), EC 3.2.1.122
   H2O + Maltose 6-phosphate => D-Glucose 6-phosphate + D-glucose  (cytosol)
   Genes: Brachyspira_aalborgi_PC4597II__.RAST.CDS.1983
   MetaNetX MNXR93691

5. maltose O-acetyltransferase (MALTATr), EC 2.3.1.79
   Acetyl-CoA + Maltose <=> Acetyl-maltose + CoA  (cytosol)
   Genes: Brachyspira_aalborgi_PC4597II__.RAST.CDS.706
   MetaNetX MNXR3392

6. trehalose-6-phosphate hydrolase (TRE6PH), EC 3.2.1.93
   H2O + alpha,alpha-Trehalose 6-phosphate => D-Glucose 6-phosphate + D-glucose  (cytosol)
   MetaNetX MNXR93690

Genes: Brachyspira_aalborgi_PC4597II__.RAST.CDS.81, Brachyspira_aalborgi_PC4597II__.RAST.CDS.1124, Brachyspira_aalborgi_PC4597II__.RAST.CDS.1492, Brachyspira_aalborgi_PC4597II__.RAST.CDS.1894, Brachyspira_aalborgi_PC4597II__.RAST.CDS.1983, Brachyspira_aalborgi_PC4597II__.RAST.CDS.706